A KEGG organism pathway
Organism: Actinomyces israelii (Prokaryotes > Bacteria > Actinomycetota > Actinomyces)
Genes are placed on KEGG's reference pathway by orthology. The organism may not use every step.

Reactions:
- L-Asparagine => L-Aspartate. L-Asparagine + H2O <=> L-Aspartate + Ammonia (R00485, EC 3.5.1.1). Catalysed by L-asparaginase: ansA (NCTC12972_02121).
- Dhurrin => (S)-4-Hydroxymandelonitrile. Dhurrin + H2O <=> (S)-4-Hydroxymandelonitrile + beta-D-Glucose (R10035, EC 3.2.1.21). Catalysed by beta-glucosidase: bglB (NCTC12972_02077).
- Glycine <=> L-Serine. 5,10-Methylenetetrahydrofolate + Glycine + H2O <=> Tetrahydrofolate + L-Serine (R00945, EC 2.1.2.1). Catalysed by glycine hydroxymethyltransferase: glyA1 (NCTC12972_00339).
- Prunasin => Mandelonitrile. Prunasin + H2O <=> Mandelonitrile + D-Glucose (R02558, EC 3.2.1.21). Catalysed by beta-glucosidase: bglB.
- Amygdalin => Prunasin. Prunasin + D-Glucose <=> Amygdalin + H2O (R02985, EC 3.2.1.21). Catalysed by beta-glucosidase: bglB.
- Lotaustralin => (2R)-2-Hydroxy-2-methylbutanenitrile. Lotaustralin + H2O <=> (2R)-2-Hydroxy-2-methylbutanenitrile + beta-D-Glucose (R10039, EC 3.2.1.21). Catalysed by beta-glucosidase: bglB.
- Linamarin => Acetone cyanohydrin. Linamarin + H2O <=> Acetone cyanohydrin + beta-D-Glucose (R10040, EC 3.2.1.21). Catalysed by beta-glucosidase: bglB.

This pathway is Cyanoamino acid metabolism - Actinomyces israelii.
KEGG pathway air00460
Class: Metabolism > Metabolism of other amino acids
